A0A8I5ZQE3
Organism: Rattus norvegicus (translated from human by orthology)
Identifier: A0A8I5ZQE3

Regulation collected from pathway and interaction resources:
Grb2 (Growth factor receptor-bound protein 2) activates A0A8I5ZQE3 [CA1, Cui2007, HPRD, SPIKE; PMID 15031289, 12402043, 16893902]
A0A8I6GI01 inhibits A0A8I5ZQE3 [CA1, Cui2007, DEPOD, SIGNOR, Wang; PMID 15031289, 16481357]
Sh3kbp1 (SH3 domain-containing kinase-binding protein 1) inhibits A0A8I5ZQE3 [CA1, Cui2007, Wang; PMID 15031289]
A6HC66 regulates transcription of A0A8I5ZQE3 [HTRIdb, JASPAR, PAZAR, DoRothEA confidence C; PMID 19828020, 21447827]
A0A0G2JSI8 regulates transcription of A0A8I5ZQE3 [HTRIdb; PMID 20610535]
Egr1 induces transcription of A0A8I5ZQE3 [ExTRI, HOCOMOCO, NTNU.Curated, PAZAR, TRRUST, DoRothEA confidence A; PMID 21826097]
Egr3 (Early growth response protein 3) induces transcription of A0A8I5ZQE3 [TRRUST, DoRothEA confidence D; PMID 21826097]
Epas1 regulates transcription of A0A8I5ZQE3 [PAZAR; PMID 20061373]
Foxp3 regulates transcription of A0A8I5ZQE3 [HTRIdb; PMID 20554955]
Wt1 induces transcription of A0A8I5ZQE3 [ExTRI, NTNU.Curated; PMID 12882970]
Zbtb7a represses transcription of A0A8I5ZQE3 [ExTRI, NTNU.Curated; PMID 23355454]
Binding partners, no direction known: A0A0G2KAB7 [HuRI, IntAct; PMID 32296183]; A0A8I5ZRM8 [HuRI, IntAct; PMID 32296183]; A0A8I6AH24 [HuRI, IntAct; PMID 32296183]; A6HBB5 [HuRI, IntAct; PMID 25416956, 31515488]; A6JK76 [HuRI, IntAct; PMID 25416956, 32296183]; A6K0P9 [HuRI, IntAct; PMID 25416956, 32296183]; A6K0T7 [HuRI, IntAct; PMID 25416956, 32296183]; Adam12 [HuRI, IntAct; PMID 32296183]; D3ZNY7 [HuRI, IntAct; PMID 25416956, 32296183]; Krtap10-1 [HuRI, IntAct; PMID 25416956, 32296183]; Krtap10-10l2 [HuRI, IntAct; PMID 25416956, 32296183]; Krtap10-1l1 [HuRI, IntAct; PMID 25416956, 32296183]; Krtap10-8l1 [HuRI, IntAct; PMID 25416956, 32296183]; Krtap10-9 [HuRI, IntAct; PMID 25416956, 32296183]; LOC134485747 [HuRI, IntAct; PMID 32296183]; Lce3d [HuRI, IntAct; PMID 32296183]; Lce3fl1 [HuRI, IntAct; PMID 32296183]; Mdfi [HuRI, IntAct; PMID 25416956, 32296183]